One subsystem of AGORA2 Neisseria sicca VK64, a genome-scale metabolic model of Neisseria sicca VK64, version 2.01: 3 reactions and 2 genes.
Reactions are grouped by the subsystem they have in other AGORA2 strains.

1. ATP:(R)-Glycerate 3-Phosphotransferase Ec:2.7.1.31
   ATP + D-glycerate → 3-Phospho-D-glycerate + ADP + proton  (cytoplasm)
   Genes: HMPREF1051_RS06605

2. Isocitrate:NADP+ Oxidoreductase (Decarboxylating) Ec:1.1.1.42
   Isocitrate + Nicotinamide adenine dinucleotide phosphate ⇌ oxalatosuccinate(3-) + proton + Nicotinamide adenine dinucleotide phosphate - reduced  (cytoplasm)
   Genes: HMPREF1051_RS09110

3. Oxalosuccinate:NADP+ Oxidoreductase (Decarboxylating) Ec:1.1.1.42
   oxalatosuccinate(3-) + proton → 2-Oxoglutarate + Carbon dioxide  (cytoplasm)
   Genes: HMPREF1051_RS09110

Genes: HMPREF1051_RS09110, HMPREF1051_RS06605

Subsystem: Unassigned